brassinolide biosynthesis I

Organism: Brachypodium distachyon
Source: BrachypodiumCyc table of 20230103 (computationally predicted pathway/genome database)

Reaction steps:
1. campesterol => campest-4-en-3β-ol (EC 5.3.3.1; RXN-709)
   no enzyme is linked to this step in the database
2. campest-4-en-3β-ol + NAD+ => campest-4-en-3-one + NADH + H+ (EC 1.1.1.357; RXN-710)
   no enzyme is linked to this step in the database
3. H+ + campest-4-en-3-one + NADPH => (5α)-campestan-3-one + NADP+ (EC 1.3.1; RXN-711)
   no enzyme is linked to this step in the database
4. (5α)-campestan-3-one + a reduced two electron carrier => campestanol + an oxidized electron carrier (EC 1.1; RXN-712)
   no enzyme is linked to this step in the database
5. H+ + campestanol + dioxygen + NADPH => 6-deoxocathasterone + H2O + NADP+ (EC 1.14.13; RXN-773)
   enzyme: campestanol hydroxylase, encoded by Bradi1g69040, Bradi3g35840, Bradi5g12990
6. 6-deoxocathasterone + dioxygen + a reduced two electron carrier => 6-deoxoteasterone + H2O + an oxidized electron carrier (EC 1.14.99; RXN-774)
   enzyme: 6-deoxocathasterone hydroxylase, encoded by Bradi4g43110
7. 6-deoxoteasterone + an oxidized electron carrier => 3-dehydro-6-deoxoteasterone + a reduced two electron carrier (EC 1.1; RXN-775)
   no enzyme is linked to this step in the database
8. 3-dehydro-6-deoxoteasterone + a reduced two electron carrier => 6-deoxotyphasterol + an oxidized electron carrier (EC 1.1; RXN-776)
   no enzyme is linked to this step in the database
9. 6-deoxotyphasterol + dioxygen + a reduced [NADPH-hemoprotein reductase] => 6-deoxocastasterone + H2O + an oxidized [NADPH-hemoprotein reductase] (EC 1.14.14; RXN-777)
   enzyme: 6-deoxotyphasterol C-23 hydroxylase, encoded by Bradi1g15030, Bradi2g05980, Bradi2g33050
10. 6-deoxocastasterone + dioxygen + NADPH + H+ => 6α-hydroxy-castasterone + H2O + NADP+ (EC 1.14.13; RXN-778)
   no enzyme is linked to this step in the database
11. 6α-hydroxy-castasterone + NADP+ => castasterone + NADPH + H+ (EC 1.1.1; RXN-779)
   enzyme: castasterone synthase, encoded by Bradi5g03889
12. 6-deoxotyphasterol + dioxygen + NADPH + H+ => 6-hydroxytyphasterol + H2O + NADP+ (EC 1.14.13; RXN-4241)
   no enzyme is linked to this step in the database
   follows step 8
13. 6-hydroxytyphasterol + NADP+ => typhasterol + NADPH + H+ (EC 1.1.1; RXN-16171)
   no enzyme is linked to this step in the database
14. 3-dehydro-6-deoxoteasterone + dioxygen + NADPH + H+ => 3-dehydro-6-hydroxyteasterone + H2O + NADP+ (EC 1.14.13; RXN-11535)
   no enzyme is linked to this step in the database
   follows step 7
15. 3-dehydro-6-hydroxyteasterone + NADP+ => 3-dehydroteasterone + NADPH + H+ (EC 1.1.1; RXN-16173)
   no enzyme is linked to this step in the database
16. 6-deoxoteasterone + dioxygen + NADPH + H+ => 6-hydroxyteasterone + H2O + NADP+ (EC 1.14.13; RXN-11536)
   no enzyme is linked to this step in the database
   follows step 6
17. 6-hydroxyteasterone + NADP+ => teasterone + NADPH + H+ (EC 1.1.1; RXN-16172)
   no enzyme is linked to this step in the database
18. campestanol + dioxygen + a reduced two electron carrier => (6α)-hydroxycampestanol + H2O + an oxidized electron carrier (EC 1.14.99; RXN-713)
   no enzyme is linked to this step in the database
   follows step 4
19. (6α)-hydroxycampestanol + an oxidized electron carrier => 6-oxocampestanol + a reduced two electron carrier (RXN-714)
   no enzyme is linked to this step in the database
20. H+ + 6-oxocampestanol + dioxygen + NADPH => cathasterone + H2O + NADP+ (EC 1.14.13; RXN-715)
   enzyme: 6-oxocampestanol hydroxylase, encoded by Bradi1g69040, Bradi3g35840, Bradi5g12990
21. cathasterone + dioxygen + a reduced two electron carrier => teasterone + H2O + an oxidized electron carrier (EC 1.14.99; RXN-716)
   enzyme: cathasterone hydroxylase, encoded by Bradi4g43110
22. teasterone + an oxidized electron carrier => 3-dehydroteasterone + a reduced two electron carrier (RXN-717)
   no enzyme is linked to this step in the database
   follows step 17
23. 3-dehydroteasterone + a reduced two electron carrier => typhasterol + an oxidized electron carrier (RXN-718)
   no enzyme is linked to this step in the database
   follows step 15
24. typhasterol + dioxygen + a reduced two electron carrier => castasterone + H2O + an oxidized electron carrier (EC 1.14.99; RXN-719)
   enzyme: typhasterol C-23 hydroxylase, encoded by Bradi2g05980, Bradi2g33050
   follows step 13
25. H+ + castasterone + NADPH + dioxygen => brassinolide + NADP+ + H2O (EC 1.14.13; RXN-720)
   enzyme: brassinolide synthase, encoded by Bradi5g03889
   follows step 11

Genes (8): Bradi1g69040, Bradi3g35840, Bradi5g12990, Bradi4g43110, Bradi1g15030, Bradi2g05980, Bradi2g33050, Bradi5g03889

Identifier: PWY-699
Synonyms: brassinosteroid biosynthesis - early and late C-6 oxidation pathways
Pathway class: Brassinosteroid Biosynthesis
Evidence in the reference record: experimental
References: PMID 11746219, 10982435, 11268216, 9865154, 14502988, 17138693

Summary (from the reference record of this pathway):
Brassinosteroids are steroidal hormones that regulate the growth and development of plants. Brassinosteroids are C27, C28 and C29 steroids depending on their C-24 alkyl substituents. More than 50 free, naturally occurring brassinosteroids have been identified in plants, of which brassinolide (BL) is the most biologically active C28, and together with its C28 congeners, is distributed widely in the plant kingdom [PMID 15012241]. The biosynthesis pathway of brassinolide was initially elucidated using cultured Catharanthus roseus cells. Extensive metabolic studies suggested parallel-branched brassinolide pathways, namely the early and late C-6 oxidation pathways [PMID 14502988]. It has proposed that the late C-6 oxidation pathway plays a predominant role in the light, whereas the early C-6 oxidation pathway is dominant in the dark [PMID 10982435]. Recent studies suggest that there is a crosstalk between these parallel pathways, implying that they are not totally autonomous. The operation of an early C-22 oxidation branch of the brassinosteroid biosynthetic pathway has also been demonstrated (see brassinosteroid biosynthesis II) [PMID 12376657]. Thus, brassinosteroid biosynthesis pathways are highly networked. The identification of Arabidopsis mutants defective in enzymes of the various branches of the brassinosteroids biosynthesis pathway has been instrumental in the elucidation of the many steps of the biosynthesis of those compounds. Those mutants often display a dwarf phenotype. Although the current evidence indicates that both the early and late C-6 oxidation pathways are common in the plant kingdom, as seen in plants such as rice, pea and zinnia [PMID 11161013, 12223591, 12445121], it appears that in tomato and tobacco the late C-6 oxidation pathway is predominant as endogenous brassinosteroids of these species comprise only members of this branch [PMID 11551544, 10631252, 9990098]. A putative brassinosteroid receptor has been described: BRI1 [PMID 11268216]. Although many of the genes encoding brassinosteroid biosynthetic enzymes have been cloned using brassinosteroid biosynthetic mutants, with the exception of the enzymes encoded by DWF4 and DET2, few have been expressed and purified.
